Galactose metabolism in Pantoea rodasii

Class: Carbohydrate metabolism. Proteins placed by automatic annotation (unreviewed entries).

Member: galactokinase (EC 2.7.1.6). Genes: galK (PRCB_15090, A0A2M9WB25)
  alpha-D-galactose + ATP = alpha-D-galactose 1-phosphate + ADP + H(+) [RHEA:13553]
Member: UDP-glucose--hexose-1-phosphate uridylyltransferase (EC 2.7.7.12). Genes: PRCB_15095 (A0A2M9WB67)
  alpha-D-galactose 1-phosphate + UDP-alpha-D-glucose = alpha-D-glucose 1-phosphate + UDP-alpha-D-galactose [RHEA:13989]
Member: UDP-glucose 4-epimerase (EC 5.1.3.2). Genes: galE (PRCB_06935, A0A2M9WG13)
  UDP-alpha-D-glucose = UDP-alpha-D-galactose [RHEA:22168]
